# Solute transport > primary active transport > VHP PPase family > proton-translocating pyrophosphatase (VHP2)

Organism: Triticum dicoccoides
Source: MapMan bin assignment (PLAZA 5.0)

Genes assigned to this bin (2):
- LOC119318192 (pyrophosphate-energized membrane proton pump 3)
- LOC119323061 (pyrophosphate-energized membrane proton pump 3-like)

Identifier: 24.1.4.2
Parent bin: Solute transport > primary active transport > VHP PPase family
